Hopanoid biosynthesis in Rubripirellula tenax

Class: Secondary metabolite biosynthesis. Proteins placed by automatic annotation (unreviewed entries).

Other members. Genes: shc (Poly51_50760, A0A5C6EGW3)
